Efferocytosis - Lichenihabitans sp. PAMC28606
KEGG pathway liz04148
Organism: Lichenihabitans sp. PAMC28606 (Prokaryotes > Bacteria > Alphaproteobacteria > Lichenihabitans)
Genes are placed on KEGG's reference pathway by orthology. The organism may not use every step.
Class: Cellular Processes > Transport and catabolism

[Genes]
- rocF (LGH83_14985): arginase [K01476; EC 3.5.3.1]
- LGH83_17530: amino acid decarboxylase [K01581; EC 4.1.1.17]
- LGH83_05935: type III PLP-dependent enzyme [K01581; EC 4.1.1.17]
- petA (LGH83_10370): ubiquinol-cytochrome c reductase iron-sulfur subunit [K00411; EC 7.1.1.8]
